Glycogen biosynthesis in Laticauda laticaudata

Class: Glycan biosynthesis. Proteins placed by automatic annotation (unreviewed entries).

Member: glycogen(starch) synthase (EC 2.4.1.11). Genes: GYS2 (A0A8C5RWY9), GYS1 (A0A8C5SSB2)
  [(1->4)-alpha-D-glucosyl](n) + UDP-alpha-D-glucose = [(1->4)-alpha-D-glucosyl](n+1) + UDP + H(+) [RHEA:18549]
Member: UTP--glucose-1-phosphate uridylyltransferase (EC 2.7.7.9). Genes: UGP2 (A0A8C5WYW7)
  alpha-D-glucose 1-phosphate + UTP + H(+) = UDP-alpha-D-glucose + diphosphate [RHEA:19889]
